Frankia sp. Ccl3 (ModelSEED/ProjectNotebooks): Biotin metabolism
Organism: Frankia sp.
4 reactions and 6 genes.
The model file names no subsystems; reactions are grouped by the subsystem or pathway that their identifiers have in BiGG, VMH, KEGG or MetaCyc, so a group may be only a fragment of its pathway.

1. Biotin:CoA ligase (AMP-forming) (rxn00792), EC 6.2.1.11, 6.3.4.10, 6.3.4.11
   Biotinyl-5-AMP + PPi => BIOT + ATP + H+  (cytosol)
   Genes: peg_690

2. 6-Carboxyhexanoyl-CoA:L-alanine C-carboxyhexanoyltransferase (rxn02297), EC 2.3.1.47
   Pimeloyl-CoA + L-Alanine + H+ => CO2 + CoA + 8-Amino-7-oxononanoate  (cytosol)
   Genes: peg_3698 or peg_3717 or peg_1995

3. S-Adenosyl-L-methionine:8-amino-7-oxononanoate aminotransferase (rxn02312), EC 2.6.1.62
   S-Adenosyl-L-methionine + 8-Amino-7-oxononanoate <=> S-Adenosyl-4-methylthio-2-oxobutanoate + 7-8-Diaminononanoate  (cytosol)
   Genes: peg_1471

4. 7,8-Diaminononanoate:carbon-dioxide cyclo-ligase (rxn02277), EC 6.3.3.3
   CO2 + 7-8-Diaminononanoate + ATP => ADP + Phosphate + Dethiobiotin + 3 H+  (cytosol)
   Genes: peg_3718

Genes: peg_690, peg_1471, peg_3698, peg_3717, peg_1995, peg_3718